Solute transport > primary active transport > ABC superfamily > ABC1 family > subfamily ABCB transporter
Arabidopsis thaliana, MapMan bin assignment (Mercator4 X4, Ensembl Plants 39)

Identifier: 24.1.3.1.1
Parent bin: Solute transport > primary active transport > ABC superfamily > ABC1 family

Genes assigned to this bin (21):
ABCB1, ABCB11, ABCB12, ABCB13, ABCB14, ABCB15, ABCB16, ABCB17, ABCB18, ABCB21, ABCB22, ABCB23, ABCB24, ABCB28, ABCB3, ABCB4, ABCB5, ABCB6, ABCB7, ABCB9, PGP10
